Organism: Lacisediminihabitans profunda. Proteins placed by automatic annotation (unreviewed entries).

Sub-pathway: sn-glycerol 3-phosphate from glycerol
Step 1 of 1: glycerol kinase (EC 2.7.1.30). Genes: glpK (FVP33_18775, A0A5C8UJE2)
  glycerol + ATP = sn-glycerol 3-phosphate + ADP + H(+) [RHEA:21644]

Pathway: glycerol degradation via glycerol kinase pathway (polyol metabolism) in Lacisediminihabitans profunda.
